EMBL GEMs Maledivibacter halophilus M1: Butanoate metabolism
Organism: Maledivibacter halophilus M1
5 reactions and 8 genes.
The model file names no subsystems; reactions are grouped by the subsystem or pathway that their identifiers have in BiGG, VMH, KEGG or MetaCyc, so a group may be only a fragment of its pathway.

reaction | equation | compartment | EC | gene rule | PMID
4-hydroxybutanoyl-CoA dehydratase | 4-Hydroxybutanoyl-CoA => H2O + Vinylacetyl-CoA | cytosol | - | WP_079488586.1 | -
R R  butanediol dehydrogenase | NAD+ + R R 2 3 Butanediol <=> H+ + NADH + R Acetoin | cytosol | 1.1.1.4 | WP_079488599.1 | -
Butyrate kinase | ATP + Butyrate (n-C4:0) => ADP + Butanoyl phosphate | cytosol | 2.7.2.7 | WP_079488476.1 or WP_079488479.1 or WP_079493333.1 | -
Phosphate butyryltransferase | Butanoyl-CoA + Phosphate <=> CoA + Butanoyl phosphate | cytosol | 2.3.1.19 | WP_079488477.1 or WP_079489615.1 or WP_079493334.1 | -
HCO3 equilibration reaction | CO2 + H2O <=> H+ + Bicarbonate | cytosol | 4.2.1.1 | none (spontaneous) | -